Organism: Eragrostis curvula
Source: MapMan bin assignment (PLAZA 5.0)

Lysine N-methyltransferase (1):
EJB05_42986

ATP-dependent activase (1):
EJB05_25645

Phosphatase (2):
EJB05_28177, EJB05_28178

Subgroup 4 (2):
EJB05_02257, EJB05_02280

RbcL-mRNA stability factor (2):
EJB05_22927, EJB05_22963

MapMan bin: Photosynthesis > calvin cycle > ribulose-1,5-bisphosphat carboxylase/oxygenase (RuBisCo) activity > RuBisCo regulation
Identifier: 1.2.1.3
Parent bin: Photosynthesis > calvin cycle > ribulose-1,5-bisphosphat carboxylase/oxygenase (RuBisCo) activity
Child terms with annotated genes: Photosynthesis > calvin cycle > ribulose-1,5-bisphosphat carboxylase/oxygenase (RuBisCo) activity > RuBisCo regulation > lysine N-methyltransferase (RbcMT) (1); Photosynthesis > calvin cycle > ribulose-1,5-bisphosphat carboxylase/oxygenase (RuBisCo) activity > RuBisCo regulation > ATP-dependent activase (RCA) (1); Photosynthesis > calvin cycle > ribulose-1,5-bisphosphat carboxylase/oxygenase (RuBisCo) activity > RuBisCo regulation > xylulose-1,5-bisphosphate phosphatase (CbbY) (2); Photosynthesis > calvin cycle > ribulose-1,5-bisphosphat carboxylase/oxygenase (RuBisCo) activity > RuBisCo regulation > carboxy-D-arabinitol-1-phosphatase (CA1PP) (2); Photosynthesis > calvin cycle > ribulose-1,5-bisphosphat carboxylase/oxygenase (RuBisCo) activity > RuBisCo regulation > rbcL-mRNA stability factor (MRL1) (2)
